Base excision repair - Dermatophagoides farinae (American house dust mite)
KEGG pathway dfr03410
Organism: Dermatophagoides farinae (American house dust mite) (Eukaryotes > Animals > other Arthropods > Chelicerates)
Genes are placed on KEGG's reference pathway by orthology. The organism may not use every step.
Only part of this genome's gene assignments is listed here.
Class: Genetic Information Processing > Replication and repair

Genes
PolE2 (124500038): DNA polymerase epsilon subunit 2-like [K02325; EC 2.7.7.7]
124493497: DNA polymerase epsilon subunit 3-like [K02326; EC 2.7.7.7]
PolD1 (124490598): DNA polymerase delta catalytic subunit-like [K02327; EC 2.7.7.7]
PolD2 (124495537): DNA polymerase delta subunit 2 [K02328]
124491563: DNA polymerase beta-like [K02330; EC 2.7.7.7, 4.2.99.-]
PolG1 (124499490): DNA polymerase subunit gamma-1, mitochondrial-like [K02332; EC 2.7.7.7]
PolG2 (124496209): DNA polymerase subunit gamma-2, mitochondrial [K02333]
124492701: LOW QUALITY PROTEIN: uracil-DNA glycosylase-like [K03648; EC 3.2.2.27]
124490501: putative 3-methyladenine DNA glycosylase isoform X1 [K03652; EC 3.2.2.21]
Ogg1 (124494807): N-glycosylase/DNA lyase-like [K03660; EC 3.2.2.-, 4.2.99.18]
Fen1 (124491295): flap structure-specific endonuclease 1 [K04799; EC 3.1.-.-]
124497215: proliferating cell nuclear antigen [K04802]
Parg (124495626): poly(ADP-ribose) glycohydrolase 1-like [K07759; EC 3.2.1.143]
PNKP (124491073): uncharacterized protein F21D5.5-like [K08073; EC 3.1.3.32, 2.7.1.78]
124496173: DNA ligase 1-like [K10747; EC 6.5.1.1, 6.5.1.6, 6.5.1.7]
Gnf1 (124498362): germ line transcription factor 1 [K10754]
124494091: LOW QUALITY PROTEIN: replication factor C subunit 4 [K10755]
RfC4 (124496994): replication factor C subunit RfC4 [K10755]
RfC3 (124494246): replication factor C subunit RfC3 [K10756]
RfC38 (124499806): replication factor C subunit RfC38 [K10756]
124499283: exodeoxyribonuclease-like [K10771; EC 3.1.11.2]
Nthl1 (124494551): endonuclease III-like protein 1 [K10773; EC 3.2.2.-, 4.2.99.18]
Dsp1 (124490993): high mobility group protein B1 [K10802]
XRCC1 (124490176): DNA-repair protein XRCC1 [K10803]
gkt (124491644): tyrosyl-DNA phosphodiesterase 1 [K10862; EC 3.1.4.-]
124491226: ADP-ribose glycohydrolase ARH3-like isoform X1 [K11687; EC 3.2.1.143]
Parp1 (124490269): poly [ADP-ribose] polymerase-like [K24070; EC 2.4.2.30]
